RNA biosynthesis > RNA polymerase II-dependent transcription > transcription co-activation > SAGA complex > SPT recruitment module > component ADA1
Erigeron canadensis, MapMan bin assignment (PLAZA 5.0)

Identifier: 15.3.4.3.3.2
Parent bin: RNA biosynthesis > RNA polymerase II-dependent transcription > transcription co-activation > SAGA complex > SPT recruitment module

Genes assigned to this bin (6):
- ECA232G2614
- ECA232G5029
- ECA238G4748
- ECA240G3163
- ECA246G3786
- ECA247G2574
